# External stimuli response > light > red/far red light > substrate adaptor of phytochrome signalling SCF ubiquitin ligase (AFR)

Organism: Secale cereale
Source: MapMan bin assignment (PLAZA 5.0)

Genes assigned to this bin (3):
- GWHGASIY005743
- GWHGASIY011282
- GWHGASIY042201

Identifier: 26.1.1.5
Parent bin: External stimuli response > light > red/far red light
